Glycine biosynthesis in Alkalispirochaeta alkalica

Class: Amino-acid biosynthesis. Proteins placed by automatic annotation (unreviewed entries).

Sub-pathway: glycine from L-serine
Step 1 of 1: glycine hydroxymethyltransferase (EC 2.1.2.1). Genes: glyA (AU468_01060, A0A2S4K162)
  (6R)-5,10-methylene-5,6,7,8-tetrahydrofolate + glycine + H2O = (6S)-5,6,7,8-tetrahydrofolate + L-serine [RHEA:15481]
